A KEGG organism pathway
Organism: Rhinolophus hipposideros (lesser horseshoe bat) (Eukaryotes > Animals > Mammals > Chiroptera)
Genes are placed on KEGG's reference pathway by orthology. The organism may not use every step.
Only part of this genome's gene assignments is listed here.

Interactions and regulation (reference wiring, genes placed by orthology)
- PRLR activates JAK2.
- JAK2 activates SHC1 group (SHC1, SHC2, SHC3, SHC4).
- SHC1 group activates SRC and GRB2.
- SRC activates PIK3CA group (PIK3CA, PIK3CD, PIK3CB, PIK3R1, PIK3R2, LOC308500685).
- PIK3CA group activates Phosphatidylinositol-3,4,5-trisphosphate.
- Phosphatidylinositol-3,4,5-trisphosphate activates AKT2/AKT3/AKT1.
- AKT2/AKT3/AKT1 inhibits FOXO3 by phosphorylation.
- GRB2 activates SOS2/SOS1.
- SOS2/SOS1 activates NRAS.
- NRAS activates RAF1 and MAPK9/MAPK10/MAPK8.
- MAPK9/MAPK10/MAPK8 activates MAPK13/MAPK14/MAPK12.
- MAPK13/MAPK14/MAPK12 activates MAPK1/MAPK3.
- MAPK1/MAPK3 indirectly activates FOS.
- FOS induces expression of CCND1.
- RAF1 activates MAP2K2 by phosphorylation.
- RAF1 activates PIK3CA group.
- RAF1 activates Phosphatidylinositol-3,4,5-trisphosphate.
- AKT2/AKT3/AKT1 inhibits GSK3B by phosphorylation.
- GSK3B inhibits CCND1 by phosphorylation.
- MAP2K2 activates MAPK1/MAPK3 by phosphorylation.
- SOCS1/SOCS3/SOCS5 inhibits JAK2 and STAT1 group (STAT1, STAT3, STAT5B, LOC308488956).
- JAK2 activates STAT1 group.
- STAT1 group induces expression of CCND1, CISH, TNFSF11, LHCGR, ESR1, PRLR and INS.
- CISH inhibits PRLR.
- TNFSF11 activates TNFRSF11A.
- TNFRSF11A indirectly activates NFKB1/RELA.
- NFKB1/RELA induces expression of CCND1.
- CGA activates LHCGR.

Genes
- PIK3CA (308489018): phosphatidylinositol-4,5-bisphosphate 3-kinase catalytic subunit alpha/beta/delta [K00922; EC 2.7.1.153]
- PIK3CD (308501275): phosphatidylinositol-4,5-bisphosphate 3-kinase catalytic subunit alpha/beta/delta [K00922; EC 2.7.1.153]
- PIK3CB (308507213): phosphatidylinositol-4,5-bisphosphate 3-kinase catalytic subunit alpha/beta/delta [K00922; EC 2.7.1.153]
- NFKB1 (308496654): nuclear factor NF-kappa-B p105 subunit [K02580]
- PIK3R1 (308499960): phosphoinositide-3-kinase regulatory subunit alpha/beta/delta [K02649]
- LOC308500685 (308500685): phosphoinositide-3-kinase regulatory subunit alpha/beta/delta [K02649]
- PIK3R2 (308509166): phosphoinositide-3-kinase regulatory subunit alpha/beta/delta [K02649]
- GSK3B (308504421): glycogen synthase kinase 3 beta [K03083; EC 2.7.11.26]
- SOS2 (308498430): son of sevenless [K03099]
- SOS1 (308505887): son of sevenless [K03099]
- LHCGR (308505880): lutropin-choriogonadotropic hormone receptor [K04248]
- GRB2 (308489056): growth factor receptor-bound protein 2 [K04364]
- RAF1 (308507257): RAF proto-oncogene serine/threonine-protein kinase [K04366; EC 2.7.11.1]
- MAP2K2 (308508648): mitogen-activated protein kinase kinase 2 [K04369; EC 2.7.12.2]
- MAPK1 (308492400): mitogen-activated protein kinase 1/3 [K04371; EC 2.7.11.24]
- MAPK3 (308493891): mitogen-activated protein kinase 1/3 [K04371; EC 2.7.11.24]
- FOS (308497349): proto-oncogene protein c-fos [K04379]
- MAPK9 (308491899): mitogen-activated protein kinase 8/9/10 (c-Jun N-terminal kinase) [K04440; EC 2.7.11.24]
- MAPK10 (308493796): mitogen-activated protein kinase 8/9/10 (c-Jun N-terminal kinase) [K04440; EC 2.7.11.24]
- MAPK8 (308508380): mitogen-activated protein kinase 8/9/10 (c-Jun N-terminal kinase) [K04440; EC 2.7.11.24]
- MAPK13 (308495952): p38 MAP kinase [K04441; EC 2.7.11.24]
- MAPK14 (308495953): p38 MAP kinase [K04441; EC 2.7.11.24]
- MAPK12 (308501737): p38 MAP kinase [K04441; EC 2.7.11.24]
- JAK2 (308505255): Janus kinase 2 [K04447; EC 2.7.10.2]
- AKT2 (308490466): RAC serine/threonine-protein kinase [K04456; EC 2.7.11.1]
- AKT3 (308493304): RAC serine/threonine-protein kinase [K04456; EC 2.7.11.1]
- AKT1 (308497689): RAC serine/threonine-protein kinase [K04456; EC 2.7.11.1]
- CCND1 (308504223): G1/S-specific cyclin-D1 [K04503]
- INS (308504017): insulin [K04526]
- STAT3 (308488292): signal transducer and activator of transcription 3 [K04692]
- SOCS1 (308493626): suppressor of cytokine signaling 1 [K04694]
- SOCS3 (308488237): suppressor of cytokine signaling 3 [K04696]
- SOCS5 (308505626): suppressor of cytokine signaling 5 [K04698]
- CISH (308507607): cytokine inducible SH2-containing protein [K04701]
- RELA (308504232): transcription factor p65 [K04735]
- PRLR (308499622): prolactin receptor [K05081]
- TNFRSF11A (308509828): tumor necrosis factor receptor superfamily member 11A [K05147]
- TNFSF11 (308496712): tumor necrosis factor ligand superfamily member 11 [K05473]
- SRC (308490806): tyrosine-protein kinase Src [K05704; EC 2.7.10.2]
- SHC1 (308487384): SHC-transforming protein 1 [K06279]
- NRAS (308487838): GTPase NRas [K07828]
- CGA (308492483): glycoprotein hormones alpha chain [K08522]
- ESR1 (308496069): estrogen receptor alpha [K08550]
- FOXO3 (308496287): forkhead box protein O3 [K09408]
- STAT1 (308499117): signal transducer and activator of transcription 1 [K11220]
- LOC308488956 (308488956): signal transducer and activator of transcription 5A [K11223]
- STAT5B (308488072): signal transducer and activator of transcription 5B [K11224]
- SHC2 (308508913): SHC-transforming protein 2 [K17447]
- SHC3 (308505358): SHC-transforming protein 3 [K17448]
- SHC4 (308498284): SHC-transforming protein 4 [K17449]

The pathway described above: Prolactin signaling pathway - Rhinolophus hipposideros (lesser horseshoe bat)
KEGG pathway rhii04917
Class: Organismal Systems > Endocrine system

Prolactin (PRL) is a polypeptide hormone known to be involved in a wide range of biological functions including osmoregulation, lactation, reproduction, growth and development, endocrinology and metabolism, brain and behavior, and immunomodulation. PRL mediates its action through PRLR, a transmembrane protein of the hematopoietin cytokine receptor superfamily. At the protein level, the long PRLR isoform (long-R) and several short PRLR isoforms (short-R) have been detected. Acting through the long-R, PRL activates many signaling cascades including Jak2/Stat, the major cascade, Src kinase, phosphatidylinositol-3-kinase (PI3K)/AKT, and mitogen-activated protein kinase (MAPK) pathways. PRL cannot activate Jak2/Stat5 through the short-R, but can activate pathways including MAPK and PI3K pathways.
